Protein ubiquitination in Elaeophora elaphi

Class: Protein modification. Proteins placed by automatic annotation (unreviewed entries).

Other members. Genes: A0A0R3RFY0, A0A0R3RGN3, A0A0R3RGZ7, A0A0R3RHP4, A0A0R3RHP7, A0A0R3RIH1, A0A0R3RJK9, A0A0R3RKF9, A0A0R3RRE6, A0A0R3RRL2, A0A0R3RTL1, A0A0R3RUP9, A0A0R3RVE3, A0A0R3RVJ0, A0A0R3RVU8, A0A0R3RX85, A0A0R3RY75, A0A0R3S0G6, A0A0R3S1Z3, A0A0R3S262, A0A0R3S3L3, A0A0R3S3U5, A0A0R3S5N8, A0A0R3S5Q4, A0A0R3S5V5, A0A0R3S6W1, A0A158Q7G4, A0A158Q7V7, A0A158Q8P6, A0A158Q8Z9, A0A158Q903
